Nitrate reduction (assimilation) in Burkholderia plantarii

Class: Nitrogen metabolism. Proteins placed by automatic annotation (unreviewed entries).

Other members. Genes: nirB (BGL_2c16810, A0A0B6S247)
